# Acarbose and validamycin biosynthesis - Neisseria zoodegmatis
KEGG pathway nzo00525
Organism: Neisseria zoodegmatis (Prokaryotes > Bacteria > Betaproteobacteria > Neisseria)
The steps and any description are KEGG's general ones. This genome's genes are matched to them by orthology.
Class: Metabolism > Biosynthesis of other secondary metabolites

Reactions
D-Glucose 1-phosphate => dTDP-glucose. dTTP + D-Glucose 1-phosphate <=> Diphosphate + dTDP-glucose (R02328, EC 2.7.7.24). Catalysed by glucose-1-phosphate thymidylyltransferase: rfbA (SAMEA4504057_0848).
dTDP-glucose => dTDP-4-oxo-6-deoxy-D-glucose. dTDP-glucose <=> dTDP-4-oxo-6-deoxy-D-glucose + H2O (R06513, EC 4.2.1.46). Catalysed by dTDP-glucose 4,6-dehydratase: rfbB1 (SAMEA4504057_0849).

Compounds on the reference map, across all species
D-Glucose 1-phosphate; dTDP-glucose; dTDP-4-amino-4,6-dideoxy-D-glucose; Acarbose; dTDP-4-oxo-6-deoxy-D-glucose; Validamycin A; 2-epi-5-epi-Valiolone; 2-epi-5-epi-Valiolone 7-phosphate; 5-epi-Valiolone 7-phosphate; 5-epi-Valiolone; 2-Keto-5-epi-valiolone; Valienone; Valienone 7-phosphate; Salbostatin; Cetoniacytone A; Validoxylamine A; alpha-D-Sedoheptulopyranose 7-phosphate; Acarbose 7IV-phosphate; 5-epi-Valiolol 7-phosphate; 1-epi-Valienol 7-phosphate; 1,7-Diphospho-1-epi-valienol; NDP-1-epi-valienol 7-phosphate; dTDP-acarviose-7-phosphate; 1-epi-Valienol 1-phosphate; NDP-1-epi-valienol; Salbostatin 6'-phosphate; Validamine 7-phosphate; Validone 7-phosphate; Validoxylamine A 7'-phosphate; 2-Amino-5-epi-valiolone; 2-Aminovalienone; Cetoniacytone B; Validamycin B; Valienol 1-phosphate; GDP-valienol; Valienol 7-phosphate

Related pathways
Pentose phosphate pathway; Amino sugar and nucleotide sugar metabolism
